MapMan bin: Chromatin organisation > histone chaperone activities > HIRA histone chaperone complex > component HIRA
Species: Lotus japonicus
Database: MapMan bin assignment (MapMan store resource 543)
Identifier: 12.2.3.1
Parent bin: Chromatin organisation > histone chaperone activities > HIRA histone chaperone complex

Genes assigned to this bin (1):
- lotjagi3g1v0175400
